Organism: Dichomitus squalens. Proteins placed by automatic annotation (unreviewed entries).

Other members. Genes: BD310DRAFT_945758 (A0A4Q9MHB5), BD310DRAFT_926361 (A0A4Q9NH06), BD310DRAFT_938581 (A0A4Q9PHM4), BD310DRAFT_939147 (A0A4Q9PI63)

Pathway: oxidative phosphorylation (energy metabolism) in Dichomitus squalens.
